Organism: Dichomitus squalens. Proteins placed by automatic annotation (unreviewed entries).

Sub-pathway: phosphatidylglycerol from CDP-diacylglycerol
Step 1 of 2: CDP-diacylglycerol--glycerol-3-phosphate 1-phosphatidyltransferase (EC 2.7.8.5). Genes: BD310DRAFT_864078 (A0A4V2K9V9)
  a CDP-1,2-diacyl-sn-glycerol + sn-glycerol 3-phosphate = a 1,2-diacyl-sn-glycero-3-phospho-(1'-sn-glycero-3'-phosphate) + CMP + H(+) [RHEA:12593]

Pathway: phosphatidylglycerol biosynthesis (phospholipid metabolism) in Dichomitus squalens.
